Thiamine metabolism - Bradyrhizobium sp. BTAi1
KEGG pathway bbt00730
Organism: Bradyrhizobium sp. BTAi1 (Prokaryotes > Bacteria > Alphaproteobacteria > Bradyrhizobium)
Genes are placed on KEGG's reference pathway by orthology. The organism may not use every step.
Class: Metabolism > Metabolism of cofactors and vitamins

## Thiamine biosynthesis, prokaryotes, AIR (+ DXP/glycine) => TMP/TPP (module M00895, partly present)
1. Sulfur-carrier protein => Adenylyl-[sulfur-carrier protein]. Reaction R07459. No gene is listed for this step.
2. Adenylyl-[sulfur-carrier protein] => Thiocarboxy-[sulfur-carrier protein]. Reaction R07461. No gene is listed for this step.
3. New starting compound: Glycine => Iminoglycine. Glycine + Oxygen <=> Iminoglycine + Hydrogen peroxide (R07463, EC 1.4.3.19). Catalysed by glycine oxidase: thiO (BBta_6222).
4. 1-Deoxy-D-xylulose 5-phosphate + Iminoglycine + Thiocarboxy-[sulfur-carrier protein] => 2-[(2R,5Z)-2-Carboxy-4-methylthiazol-5(2H)-ylidene]ethyl phosphate. 1-Deoxy-D-xylulose 5-phosphate + Iminoglycine + Thiocarboxy-[sulfur-carrier protein] <=> 2-[(2R,5Z)-2-Carboxy-4-methylthiazol-5(2H)-ylidene]ethyl phosphate + Sulfur-carrier protein + 2 H2O (R10247, EC 2.8.1.10). Catalysed by thiazole synthase: thiG (BBta_6224).
5. 2-[(2R,5Z)-2-Carboxy-4-methylthiazol-5(2H)-ylidene]ethyl phosphate => 2-(2-Carboxy-4-methylthiazol-5-yl)ethyl phosphate. Reaction R09977. No gene is listed for this step.
6. New starting compound: Aminoimidazole ribotide => 4-Amino-2-methyl-5-(phosphooxymethyl)pyrimidine. Aminoimidazole ribotide + S-Adenosyl-L-methionine <=> 4-Amino-2-methyl-5-(phosphooxymethyl)pyrimidine + 5'-Deoxyadenosine + L-Methionine + Formate + CO (R03472, EC 4.1.99.17). Catalysed by phosphomethylpyrimidine synthase: thiC (BBta_6226).
7. 4-Amino-2-methyl-5-(phosphooxymethyl)pyrimidine => 4-Amino-5-hydroxymethyl-2-methylpyrimidine diphosphate. ATP + 4-Amino-2-methyl-5-(phosphooxymethyl)pyrimidine <=> ADP + 4-Amino-5-hydroxymethyl-2-methylpyrimidine diphosphate (R04509, EC 2.7.4.7). Catalysed by hydroxymethylpyrimidine/phosphomethylpyrimidine kinase: thiD (BBta_5600).
8. 4-Amino-5-hydroxymethyl-2-methylpyrimidine diphosphate + 2-(2-Carboxy-4-methylthiazol-5-yl)ethyl phosphate => Thiamin monophosphate. 4-Amino-5-hydroxymethyl-2-methylpyrimidine diphosphate + 2-(2-Carboxy-4-methylthiazol-5-yl)ethyl phosphate <=> Thiamin monophosphate + Diphosphate + CO2 (R10712, EC 2.5.1.3). Catalysed by thiamine-phosphate pyrophosphorylase: BBta_6930, thiE (BBta_6225).
9. Thiamin monophosphate => Thiamin diphosphate. ATP + Thiamin monophosphate <=> ADP + Thiamin diphosphate (R00617, EC 2.7.4.16). Catalysed by thiamine-monophosphate kinase: thiL (BBta_4643).

## Thiamine salvage pathway, HMP/HET => TMP (module M00899, partly present)
1. 5-(2-Hydroxyethyl)-4-methylthiazole => 4-Methyl-5-(2-phosphooxyethyl)thiazole. Reaction R04448. No gene is listed for this step.
2. New starting compound: 4-Amino-5-hydroxymethyl-2-methylpyrimidine => 4-Amino-2-methyl-5-(phosphooxymethyl)pyrimidine. ATP + 4-Amino-5-hydroxymethyl-2-methylpyrimidine <=> ADP + 4-Amino-2-methyl-5-(phosphooxymethyl)pyrimidine (R03471, EC 2.7.1.49). Catalysed by hydroxymethylpyrimidine/phosphomethylpyrimidine kinase: thiD.
3. 4-Amino-2-methyl-5-(phosphooxymethyl)pyrimidine => 4-Amino-5-hydroxymethyl-2-methylpyrimidine diphosphate. Reaction R04509 (thiD), as in step 7 of module M00895.
4. 4-Amino-5-hydroxymethyl-2-methylpyrimidine diphosphate + 4-Methyl-5-(2-phosphooxyethyl)thiazole => Thiamin monophosphate. 4-Amino-5-hydroxymethyl-2-methylpyrimidine diphosphate + 4-Methyl-5-(2-phosphooxyethyl)thiazole <=> Diphosphate + Thiamin monophosphate (R03223, EC 2.5.1.3). Catalysed by thiamine-phosphate pyrophosphorylase: BBta_6930, thiE.

## Further reactions
- Thiamin diphosphate => Thiamin triphosphate. Thiamin diphosphate + ADP <=> Thiamin triphosphate + AMP (R11319, EC 2.7.4.3). Catalysed by adenylate kinase: BBta_7769, adk (BBta_5049).
- D-Glyceraldehyde 3-phosphate + Pyruvate => 1-Deoxy-D-xylulose 5-phosphate. Pyruvate + D-Glyceraldehyde 3-phosphate <=> 1-Deoxy-D-xylulose 5-phosphate + CO2 (R05636, EC 2.2.1.7). Catalysed by 1-deoxy-D-xylulose-5-phosphate synthase: dxs (BBta_2479).
- [Enzyme]-cysteine + L-Cysteine => [Enzyme]-S-sulfanylcysteine. [Enzyme]-cysteine + L-Cysteine <=> [Enzyme]-S-sulfanylcysteine + L-Alanine (R07460, EC 2.8.1.7). Catalysed by cysteine desulfurase: nifS (BBta_3965), nifS (BBta_5907).
